Glyoxylate cycle in Glycine max

Class: Carbohydrate metabolism. Proteins placed by automatic annotation (unreviewed entries).

Sub-pathway: (S)-malate from isocitrate
Step 1 of 2: isocitrate lyase (EC 4.1.3.1). Genes: ICL1 (B0M1A1), B6ZK01, ICL (I1LRR9)
  D-threo-isocitrate = glyoxylate + succinate [RHEA:13245]
Step 2 of 2: malate synthase (EC 2.3.3.9). Genes: LOC100782820 (I1K089), MS (I1MUM7), LOC100813906 (I1MUM8)
  glyoxylate + acetyl-CoA + H2O = (S)-malate + CoA + H(+) [RHEA:18181]

Not placed at a step:
Other members. Genes: GLYMA_05G074000 (K7KND5), ICL1 (A0A2K7KG76)
